Organism: Chlamydomonas reinhardtii
Source: MapMan bin assignment (PLAZA 5.0)

E3 ubiquitin ligase component LTN1 (1):
- CHLRE_06g252100v5 (uncharacterized protein)

Component RQC1 (1):
- CHLRE_11g467639v5 (uncharacterized protein)

Component RQC2 (1):
- CHLRE_17g734961v5 (uncharacterized protein)

MapMan bin: Protein biosynthesis > mRNA quality control > NGD No-Go Decay > Ribosome-associated Quality Control (RQC) complex
Identifier: 17.3.3.2
Parent bin: Protein biosynthesis > mRNA quality control > NGD No-Go Decay
Child terms with annotated genes: Protein biosynthesis > mRNA quality control > NGD No-Go Decay > Ribosome-associated Quality Control (RQC) complex > E3 ubiquitin ligase component LTN1 (1); Protein biosynthesis > mRNA quality control > NGD No-Go Decay > Ribosome-associated Quality Control (RQC) complex > component RQC1 (1); Protein biosynthesis > mRNA quality control > NGD No-Go Decay > Ribosome-associated Quality Control (RQC) complex > component RQC2 (1)
